Sulfur metabolism - Vibrio astriarenae
KEGG pathway vas00920
Organism: Vibrio astriarenae (Prokaryotes > Bacteria > other Gammaproteobacteria > Vibrio)
Derived from the reference map by orthology, which does not show that the pathway is active here.
Class: Metabolism > Energy metabolism

Sulfur is an essential element for life and the metabolism of organic sulfur compounds plays an important role in the global sulfur cycle. Sulfur occurs in various oxidation states ranging from +6 in sulfate to -2 in sulfide (H2S). Sulfate reduction can occur in both an energy consuming assimilatory pathway and an energy producing dissimilatory pathway. The assimilatory pathway, which is found in a wide range of organisms, produces reduced sulfur compounds for the biosynthesis of S-containing amino acids and does not lead to direct excretion of sulfide. In the dissimilatory pathway, which is restricted to obligatory anaerobic bacterial and archaeal lineages, sulfate (or sulfur) is the terminal electron acceptor of the respiratory chain producing large quantities of inorganic sulfide. Both pathways start from the activation of sulfate by reaction with ATP to form adenylyl sulfate (APS). In the assimilatory pathway APS is converted to 3'-phosphoadenylyl sulfate (PAPS) and then reduced to sulfite, and sulfite is further reduced to sulfide by the assimilatory sulfite reductase. In the dissimilatory pathway APS is directly reduced to sulfite, and sulfite is further reduced to sulfide by the dissimilatory sulfite reductase. The capacity for oxidation of sulfur is quite widespread among bacteria and archaea, comprising phototrophs and chemolithoautotrophs. The SOX (sulfur-oxidation) system is a well-known sulfur oxidation pathway and is found in both photosynthetic and non-photosynthetic sulfur-oxidizing bacteria. Green sulfur bacteria and purple sulfur bacteria carry out anoxygenic photosynthesis with reduced sulfur compounds such as sulfide and elemental sulfur, as well as thiosulfate (in some species with the SOX system), as the electron donor for photoautotrophic growth. In some chemolithoautotrophic sulfur oxidizers (such as Thiobacillus denitrificans), it has been suggested that dissimilatory sulfur reduction enzymes operate in the reverse direction, forming a sulfur oxidation pathway from sulfite to APS and then to sulfate.

## Assimilatory sulfate reduction, sulfate => H2S (module M00176, complete in this genome)
1. Sulfate <=> Adenylyl sulfate. ATP + Sulfate <=> Diphosphate + Adenylyl sulfate (R00529, EC 2.7.7.4). Catalysed by sulfate adenylyltransferase subunit 1: cysN (GT360_01805), cysN (GT360_13470); sulfate adenylyltransferase subunit 2: cysD (GT360_01800), cysD (GT360_13490).
2. Adenylyl sulfate => 3'-Phosphoadenylyl sulfate. ATP + Adenylyl sulfate <=> ADP + 3'-Phosphoadenylyl sulfate (R00509, EC 2.7.1.25). Catalysed by adenylylsulfate kinase: cysC (GT360_01815), cysC (GT360_13480).
3. 3'-Phosphoadenylyl sulfate => Sulfite. Thioredoxin + 3'-Phosphoadenylyl sulfate <=> Thioredoxin disulfide + Sulfite + Adenosine 3',5'-bisphosphate (R02021, EC 1.8.4.8). Catalysed by phosphoadenosine phosphosulfate reductase: GT360_12790.
4. Sulfite <=> Hydrogen sulfide. Hydrogen sulfide + 3 NADP+ + 3 H2O <=> Sulfite + 3 NADPH + 3 H+ (R00858, EC 1.8.1.2). Catalysed by sulfite reductase (NADPH) flavoprotein alpha-component: GT360_12800; sulfite reductase (NADPH) hemoprotein beta-component: cysI (GT360_12795).

## Cysteine biosynthesis, serine => cysteine (module M00021, complete in this genome)
1. L-Serine => O-Acetyl-L-serine. L-Serine + Acetyl-CoA <=> O-Acetyl-L-serine + CoA (R00586, EC 2.3.1.30). Catalysed by serine O-acetyltransferase: cysE (GT360_01295).
2. O-Acetyl-L-serine + Hydrogen sulfide => L-Cysteine. O-Acetyl-L-serine + Hydrogen sulfide <=> L-Cysteine + Acetate (R00897, EC 2.5.1.47). Catalysed by cysteine synthase: GT360_10135.

## Further reactions
  3'-Phosphoadenylyl sulfate => Adenylyl sulfate. 3'-Phosphoadenylyl sulfate + H2O <=> Adenylyl sulfate + Orthophosphate (R00508, EC 3.1.3.7). Catalysed by 3'(2'), 5'-bisphosphate nucleotidase: cysQ (GT360_13785).
  O-Succinyl-L-homoserine + Hydrogen sulfide => Succinate + L-Homocysteine. O-Succinyl-L-homoserine + Hydrogen sulfide <=> L-Homocysteine + Succinate (R01288, EC 2.5.1.48). Catalysed by cystathionine gamma-synthase: GT360_00525.
  Dimethyl sulfoxide => Dimethyl sulfide. Dimethyl sulfide + Menaquinone + H2O <=> Dimethyl sulfoxide + Menaquinol (R09501, EC 1.8.5.3). Catalysed by anaerobic dimethyl sulfoxide reductase subunit A: GT360_16685; anaerobic dimethyl sulfoxide reductase subunit B: dmsB (GT360_16690); anaerobic dimethyl sulfoxide reductase subunit C: GT360_16695.
  Thiosulfate => Sulfite. Thiosulfate + Cyanide ion <=> Sulfite + Thiocyanate (R01931, EC 2.8.1.1). Catalysed by thiosulfate/3-mercaptopyruvate sulfurtransferase: GT360_03265, GT360_16915; thiosulfate sulfurtransferase: glpE (GT360_00900).
  L-Homoserine => O-Succinyl-L-homoserine. Succinyl-CoA + L-Homoserine <=> CoA + O-Succinyl-L-homoserine (R01777, EC 2.3.1.46). Catalysed by homoserine O-succinyltransferase/O-acetyltransferase: metA (GT360_07690).

## Other genes on the map
  tauA (GT360_16450): taurine ABC transporter substrate-binding protein [K15551]
  GT360_16460: ABC transporter permease subunit [K15552]
  GT360_16455: ATP-binding cassette domain-containing protein [K10831; EC 7.6.2.7]
  cysK (GT360_04040): cysteine synthase

## Modules complete in this genome
  Cysteine biosynthesis, serine => cysteine (M00021)
  Assimilatory sulfate reduction, sulfate => H2S (M00176)
